Organism: Parviterribacteraceae bacterium J379, genome GCA_024666565.1 (Actinomycetota); 3 of 11 orthologous groups of one pathway present.

- SsnA, Cytosine deaminase (COG0402; EC 3.5.4.1): LRS13_12445 (UUY01544.1, 467 aa), LRS13_19345 (UUY02819.1, 205 aa), LRS13_19350 (UUY02820.1, 225 aa), LRS13_19425 (UUY02835.1, 466 aa), LRS13_19465 (UUY02843.1, 412 aa), LRS13_20780 (UUY03086.1, 517 aa)
  cytosine + H2O + H(+) = uracil + NH4(+)
- PyrR, Uracil phosphoribosyltransferase (COG2065; EC 2.4.2.9): LRS13_17670 (UUY02513.1, 187 aa)
  UMP + diphosphate = 5-phospho-alpha-D-ribose 1-diphosphate + uracil
- NrdA, Ribonucleotide reductase alpha subunit (COG0209; EC 1.17.4.1): LRS13_25305 (UUY03926.1, 988 aa)
  a 2'-deoxyribonucleoside 5'-diphosphate + [thioredoxin]-disulfide + H2O = a ribonucleoside 5'-diphosphate + [thioredoxin]-dithiol
Not found in this genome: Cdd (COG0295), Upp (COG0035), Udk (COG0572), DeoA (COG0213), NrdB (COG0208), Tdk (COG1435), Udp (COG2820), URH1 (COG1957)

Pathway or system: Pyrimidine salvage.
